AMP biosynthesis via salvage pathway in Clavibacter lycopersici

Class: Purine metabolism. Proteins placed by automatic annotation (unreviewed entries).

Sub-pathway: AMP from ADP
Step 1 of 1: adenylate kinase (EC 2.7.4.3). Genes: adk (DZG00_02645, A0A399TFD6)
  AMP + ATP = 2 ADP [RHEA:12973]

Sub-pathway: AMP from adenine
Step 1 of 1: adenine phosphoribosyltransferase (EC 2.4.2.7). Genes: apt (DZG00_07790, A0A399TA83)
  AMP + diphosphate = 5-phospho-alpha-D-ribose 1-diphosphate + adenine [RHEA:16609]
